Hydrogen sulfide biosynthesis in Agrilutibacter terrestris

Class: Sulfur metabolism. Proteins placed by automatic annotation (unreviewed entries).

Sub-pathway: sulfite from sulfate
Step 1 of 3: sulfate adenylyltransferase (EC 2.7.7.4). Genes: cysD (H8B22_02700, A0A7H0FYN8)
  sulfate + ATP + H(+) = adenosine 5'-phosphosulfate + diphosphate [RHEA:18133]
Step 1 of 3: sulfate adenylyltransferase (EC 2.7.7.4); adenylyl-sulfate kinase (EC 2.7.1.25). Genes: cysN (H8B22_02695, A0A7H0FYN7)
  sulfate + ATP + H(+) = adenosine 5'-phosphosulfate + diphosphate [RHEA:18133]
  adenosine 5'-phosphosulfate + ATP = 3'-phosphoadenylyl sulfate + ADP + H(+) [RHEA:24152]
Step 3 of 3: phosphoadenylyl-sulfate reductase (thioredoxin) (EC 1.8.4.8). Genes: cysH (H8B22_02715, A0A7H0FYP1)
  [thioredoxin]-disulfide + sulfite + adenosine 3',5'-bisphosphate + 2 H(+) = [thioredoxin]-dithiol + 3'-phosphoadenylyl sulfate [RHEA:11724]

Sub-pathway: hydrogen sulfide from sulfite (NADPH route)
Step 1 of 1: assimilatory sulfite reductase (NADPH) (EC 1.8.1.2). Genes: H8B22_02705 (A0A7H0FYN9), cysI (H8B22_02710, A0A7H0FYP0)
  hydrogen sulfide + 3 NADP(+) + 3 H2O = sulfite + 3 NADPH + 4 H(+) [RHEA:13801]
